Methane metabolism in Gloeocapsa sp. PCC 7428
Subsystem of Path2Models BMID000000142533, a genome-scale metabolic model of Gloeocapsa sp. PCC 7428. It holds 25 reactions and 41 genes.
The model assigns no subsystems; reactions are grouped by the KEGG pathway of their KEGG reaction, so a group may be only a fragment of its pathway. Arrows are two-way because the pipeline did not curate directions.

- D-fructofuranose 1,6-bisphosphate(4-) <-> D-glyceraldehyde 3-phosphate + glycerone phosphate in the intracellular. D-fructose-1,6-bisphosphate D-glyceraldehyde-3-phosphate-lyase (glycerone-phosphate-forming) (EC 4.1.2.13), encoded by Glo7428_1625 or Glo7428_2157 or Glo7428_4904.
- H(+) + ADP + glycerone phosphate <-> ATP + glycerone in the intracellular. ATP:glycerone phosphotransferase (EC 2.7.1.29), encoded by Glo7428_3214 or Glo7428_3215.
- H(+) + D-fructofuranose 1,6-bisphosphate(4-) + ADP <-> ATP + beta-D-fructofuranose 6-phosphate(2-) in the intracellular. ATP:D-fructose-6-phosphate 1-phosphotransferase (EC 2.7.1.11), encoded by Glo7428_0421 or Glo7428_4039 or Glo7428_1633 or Glo7428_3245.
- H2O + D-fructofuranose 1,6-bisphosphate(4-) <-> beta-D-fructofuranose 6-phosphate(2-) + phosphate in the intracellular. D-Fructose-1,6-bisphosphate 1-phosphohydrolase (EC 3.1.3.11), encoded by Glo7428_1633 or Glo7428_3245 or Glo7428_0421 or Glo7428_4039.
- diphosphate(3-) + AMP + acetyl-CoA(4-) <-> CoA + acetate + ATP in the intracellular. Acetate:CoA ligase (AMP-forming) (EC 6.2.1.1), encoded by Glo7428_0375.
- acetyl phosphate(2-) + ADP <-> acetate + ATP in the intracellular. ATP:acetate phosphotransferase (EC 2.7.2.1, 2.7.2.15), encoded by Glo7428_3904.
- H(+) + NADH(2-) + oxaloacetate <-> NAD(+) + (S)-malate in the intracellular. (S)-malate:NAD+ oxidoreductase (EC 1.1.1.299, 1.1.1.37, 1.1.1.38), encoded by Glo7428_0432.
- H(+) + NADH(2-) + 3-phospho-hydroxypyruvate <-> 3-phospho-D-glycerate + NAD(+) in the intracellular. 3-Phospho-D-glycerate:NAD+ 2-oxidoreductase (EC 1.1.1.95), encoded by Glo7428_0234.
- 3-phospho-D-glycerate <-> 2-phospho-D-glycerate in the intracellular. 2-Phospho-D-glycerate 2,3-phosphomutase (EC 5.4.2.1, 5.4.2.4), encoded by Glo7428_0426 or Glo7428_0712 or Glo7428_0953 or Glo7428_2229.
- H2O + phosphoenolpyruvate <-> 2-phospho-D-glycerate in the intracellular. 2-phospho-D-glycerate hydro-lyase (phosphoenolpyruvate-forming) (EC 4.2.1.11), encoded by Glo7428_2873.
- H(+) + NADH(2-) + S-formylglutathionate(1-) <-> S-(hydroxymethyl)glutathione(1-) + NAD(+) in the intracellular. S-(hydroxymethyl)glutathione dehydrogenase (EC 1.-.-.-, 1.1.1.284), encoded by Glo7428_2044.
- H(+) + NADH(2-) + formaldehyde <-> methanol + NAD(+) in the intracellular. methanol:NAD+ oxidoreductase (EC 1.1.1.244), encoded by Glo7428_1479 or Glo7428_4590.
- hydrogen peroxide + formaldehyde <-> methanol + dioxygen in the intracellular. Methanol:oxygen oxidereductase (EC 1.1.3.13), encoded by Glo7428_1479 or Glo7428_4590.
- 2 H(+) + 2 ferrocytochrome c + formaldehyde <-> methanol + 2 ferricytochrome c in the intracellular. methanol:ferricytochrome-c oxidoreductase (EC 1.1.2.7), encoded by Glo7428_1479 or Glo7428_4590.
- H(+) + oxaloacetate + phosphate <-> CO(2) + H2O + phosphoenolpyruvate in the intracellular. phosphate:oxaloacetate carboxy-lyase (adding phosphate;phosphoenolpyruvate-forming) (EC 4.1.1.31), encoded by Glo7428_3645.
- H(+) + CO(2) + reduced ferredoxin + acetyl-CoA(4-) <-> CoA + oxidized ferredoxin + pyruvate in the intracellular. pyruvate:ferredoxin 2-oxidoreductase (CoA-acetylating) (EC 1.2.7.-, 1.2.7.1), encoded by Glo7428_1627 or Glo7428_2329 or Glo7428_3189 or Glo7428_3260.
- H2O + pyruvate + ATP <-> 2 H(+) + AMP + phosphoenolpyruvate + phosphate in the intracellular. ATP:pyruvate,water phosphotransferase (EC 2.7.9.2), encoded by Glo7428_0224 or Glo7428_0387 or Glo7428_2421 or Glo7428_4682 or Glo7428_0560.
- H2O + S-formylglutathionate(1-) <-> H(+) + formate + glutathione in the intracellular. S-Formylglutathione hydrolase (EC 3.1.2.12), encoded by Glo7428_2041.
- H(+) + reduced coenzyme F420 <-> H(+) + coenzyme gamma-F420-2(4-) + H2 in the intracellular. Hydrogen:Coenzyme F420 oxidoreductase (EC 1.12.98.1), encoded by Glo7428_1172.
- methanophenazine + coenzyme M + Coenzyme B <-> CoM-S-S-CoB(4-) + dihydromethanophenazine in the intracellular. Coenzyme B:coenzyme M:methanophenazine oxidoreductase (EC 1.8.98.1), encoded by Glo7428_1370.
- (2R)-2-O-phosphonato-3-sulfonatolactate(4-) + H2O <-> (R)-3-sulfolactate + phosphate in the intracellular. (R)-2-phospho-3-sulfolactate phosphohydrolase (EC 3.1.3.71), encoded by Glo7428_0195 or Glo7428_3819.
- 3 H(+) + NH4(+) + 7,8-didemethyl-8-hydroxy-5-deazariboflavin + oxalate(2-) + 2 5'-deoxyadenosine + 2 L-methionine zwitterion <-> H(+) + 3-(4-hydroxyphenyl)pyruvate + 2 S-adenosyl-L-methionine + H2O + 5-amino-6-(D-ribitylamino)uracil in the intracellular. 4-hydroxyphenylpyruvate:5-amino-6-(D-ribitylamino)uracil 4-hydroxybenzyltransferase (EC 2.5.1.77), encoded by Glo7428_1587 or Glo7428_1689.
- L-serine + glyoxylate <-> glycine + 3-hydroxypyruvate in the intracellular. L-Serine:glyoxylate aminotransferase (EC 2.6.1.45), encoded by Glo7428_2039 or Glo7428_2937.
- (6R)-5,10-methylenetetrahydrofolate + H2O + glycine <-> L-serine + (6S)-5,6,7,8-tetrahydrofolate in the intracellular. 5,10-Methylenetetrahydrofolate:glycine hydroxymethyltransferase (EC 2.1.2.1), encoded by Glo7428_2937 or Glo7428_3658.
- H2O + glycine + 5,10-methylenetetrahydromethanopterin(3-) <-> L-serine + 5,6,7,8-tetrahydromethanopterin(3-) in the intracellular. 5,10-methylenetetrahydromethanopterin:glycine hydroxymethyltransferase (EC 2.1.2.-, 2.1.2.1), encoded by Glo7428_2937.

Genes: Glo7428_1625, Glo7428_2157, Glo7428_4904, Glo7428_2873, Glo7428_0426, Glo7428_0712, Glo7428_0953, Glo7428_2229, Glo7428_0421, Glo7428_4039, Glo7428_1633, Glo7428_3245, Glo7428_0375, Glo7428_0432, Glo7428_2039, Glo7428_2937, Glo7428_0234, Glo7428_3658, Glo7428_3904, Glo7428_3214, Glo7428_3215, Glo7428_3645, Glo7428_0224, Glo7428_0387, Glo7428_2421, Glo7428_4682, Glo7428_0560, Glo7428_2041, Glo7428_2044, Glo7428_1172, Glo7428_1370, Glo7428_0195, Glo7428_3819, Glo7428_1587, Glo7428_1689, Glo7428_1479, Glo7428_4590, Glo7428_1627, Glo7428_2329, Glo7428_3189, Glo7428_3260